A KEGG organism pathway
Organism: Metamycoplasma orale (Prokaryotes > Bacteria > Mycoplasmatota > Metamycoplasma)
Genes are placed on KEGG's reference pathway by orthology. The organism may not use every step.
Only part of this genome's gene assignments is listed here.

## Reactions
- Phosphatidate => CDP-diacylglycerol. CTP + Phosphatidate <=> Diphosphate + CDP-diacylglycerol (R01799, EC 2.7.7.41). Catalysed by phosphatidate cytidylyltransferase: cdsA (NCTC10112_00433).
- sn-Glycerol 3-phosphate <=> Glycerone phosphate. sn-Glycerol 3-phosphate + NAD+ <=> Glycerone phosphate + NADH + H+ (R00842, EC 1.1.1.94). Catalysed by glycerol-3-phosphate dehydrogenase (NAD(P)+): gpsA (NCTC10112_00029).
- 1-Acyl-sn-glycerol 3-phosphate => Phosphatidate. Phosphatidate + CoA <=> 1-Acyl-sn-glycerol 3-phosphate + Acyl-CoA (R02241, EC 2.3.1.51). Catalysed by 1-acyl-sn-glycerol-3-phosphate acyltransferase: plsC (NCTC10112_00591).
- sn-Glycerol 3-phosphate <=> Glycerone phosphate. sn-Glycerol 3-phosphate + NADP+ <=> Glycerone phosphate + NADPH + H+ (R00844, EC 1.1.1.94). Catalysed by glycerol-3-phosphate dehydrogenase (NAD(P)+): gpsA.
- CDP-diacylglycerol => Phosphatidylglycerophosphate. CDP-diacylglycerol + sn-Glycerol 3-phosphate <=> CMP + Phosphatidylglycerophosphate (R01801, EC 2.7.8.5). Catalysed by CDP-diacylglycerol---glycerol-3-phosphate 3-phosphatidyltransferase: pgsA (NCTC10112_00218).

The pathway described above: Glycerophospholipid metabolism - Metamycoplasma orale
KEGG pathway mob00564
Class: Metabolism > Lipid metabolism
